# RNA processing > RNA 3'-end processing > mRNA polyadenylation > Cleavage and Polyadenylation Specificity Factor (CPSF) complex > component Fip1

Organism: Davidia involucrata
Source: MapMan bin assignment (PLAZA 5.0)

Genes assigned to this bin (4):
Dinv17810, Dinv41398, Dinv42884, Dinv43216

Identifier: 16.3.1.2.6
Parent bin: RNA processing > RNA 3'-end processing > mRNA polyadenylation > Cleavage and Polyadenylation Specificity Factor (CPSF) complex
